One subsystem of EMBL GEMs Desulfonatronum thiosulfatophilum ASO4 2, a genome-scale metabolic model of Desulfonatronum thiosulfatophilum ASO4 2: 4 reactions and 2 genes.
The model file names no subsystems; reactions are grouped by the subsystem or pathway that their identifiers have in BiGG, VMH, KEGG or MetaCyc, so a group may be only a fragment of its pathway.

- DAMP + DATP <-> 2 DADP in the cytosol. Adenylate kinase (d form), encoded by WP_092117215.1.
- CMP + CTP <-> 2 CDP in the cytosol. Adenylate kinase, encoded by WP_092117215.1.
- CTP + DCMP <-> CDP + DCDP in the cytosol. Adenylate kinase, encoded by WP_092117215.1.
- ATP + H+ + Sulfate -> Adenosine 5'-phosphosulfate + Diphosphate in the cytosol. Sulfate adenylyltransferase (EC 2.7.7.4), encoded by WP_092117385.1.

Subsystem: Nucleotides